A KEGG organism pathway
Organism: Paenibacillus tritici (Prokaryotes > Bacteria > Bacilli > Paenibacillus)
The steps and any description are KEGG's general ones. This genome's genes are matched to them by orthology.

Reactions:
- Succinate + Quinone => Fumarate + Hydroquinone. Quinone + Succinate <=> Hydroquinone + Fumarate (R02164, EC 1.3.5.1). Catalysed by succinate dehydrogenase flavoprotein subunit: sdhA (KDC22_27395); succinate dehydrogenase iron-sulfur subunit: sdhB (KDC22_27390); succinate dehydrogenase cytochrome b subunit: KDC22_27400.

Other genes on the map:
- KDC22_02525: FAD-dependent oxidoreductase [K03885; EC 1.6.5.9]
- KDC22_13090: NAD(P)/FAD-dependent oxidoreductase [K03885; EC 1.6.5.9]
- KDC22_27490: NAD(P)/FAD-dependent oxidoreductase [K03885; EC 1.6.5.9]
- KDC22_20795: ubiquinol-cytochrome c reductase iron-sulfur subunit [K03886; EC 7.1.1.8]
- KDC22_20790: cytochrome b6 [K03887; EC 7.1.1.8]
- KDC22_20785: c-type cytochrome [K03888; EC 7.1.1.8]
- cyoE (KDC22_27685): heme o synthase [K02257; EC 2.5.1.141]
- KDC22_02655: cytochrome C oxidase subunit IV family protein [K02277; EC 7.1.1.9]
- KDC22_02650: cytochrome c oxidase subunit 3 [K02276; EC 7.1.1.9]
- ctaD (KDC22_02645): cytochrome c oxidase subunit I [K02274; EC 7.1.1.9]
- coxB (KDC22_02640): cytochrome c oxidase subunit II [K02275; EC 7.1.1.9]
- KDC22_27625: heme A synthase [K02259; EC 1.17.99.9]
- qoxD (KDC22_04625): cytochrome aa3 quinol oxidase subunit IV [K02829; EC 7.1.1.5]
- KDC22_04630: cytochrome (ubi)quinol oxidase subunit III [K02828; EC 7.1.1.5]
- qoxB (KDC22_04635): cytochrome aa3 quinol oxidase subunit I [K02827; EC 7.1.1.5]
- qoxA (KDC22_04640): cytochrome aa3 quinol oxidase subunit II [K02826; EC 7.1.1.5]
- KDC22_11815: cytochrome ubiquinol oxidase subunit I [K00425; EC 7.1.1.7]
- KDC22_33015: cytochrome ubiquinol oxidase subunit I [K00425; EC 7.1.1.7]
- KDC22_11820: cytochrome d ubiquinol oxidase subunit II [K00426; EC 7.1.1.7]
- cydB (KDC22_33010): cytochrome d ubiquinol oxidase subunit II [K00426; EC 7.1.1.7]
- atpA (KDC22_30715): F0F1 ATP synthase subunit alpha [K02111; EC 7.1.2.2, 7.2.2.1]
- atpD (KDC22_30705): F0F1 ATP synthase subunit beta [K02112; EC 7.1.2.2, 7.2.2.1]
- KDC22_30710: F0F1 ATP synthase subunit gamma [K02115]
- KDC22_30720: F0F1 ATP synthase subunit delta [K02113]
- KDC22_30700: F0F1 ATP synthase subunit epsilon [K02114]
- atpB (KDC22_30735): F0F1 ATP synthase subunit A [K02108]
- atpF (KDC22_30725): F0F1 ATP synthase subunit B [K02109]
- atpE (KDC22_30730): F0F1 ATP synthase subunit C [K02110]
- KDC22_04700: manganese-dependent inorganic pyrophosphatase [K15986; EC 3.6.1.1]
- ppaX (KDC22_00745): pyrophosphatase PpaX [K06019; EC 3.6.1.1]
- ppk1 (KDC22_18320): polyphosphate kinase 1 [K00937; EC 2.7.4.1]
- KDC22_27585: NAD(P)/FAD-dependent oxidoreductase

The pathway described above: Oxidative phosphorylation - Paenibacillus tritici
KEGG pathway ptri00190
Class: Metabolism > Energy metabolism

Modules complete in this genome:
- Cytochrome bc1 complex respiratory unit (M00151)
- Cytochrome c oxidase, prokaryotes (M00155)
- Cytochrome aa3-600 menaquinol oxidase (M00416)
- F-type ATPase, prokaryotes and chloroplasts (M00157)
